# Photosynthesis > photophosphorylation > chlororespiration > NADH dehydrogenase-like (NDH) complex > assembly and maintenance

Organism: Vaccinium macrocarpon
Source: MapMan bin assignment (PLAZA 5.0)

Photosynthesis > photophosphorylation > chlororespiration > NADH dehydrogenase-like (NDH) complex > assembly and maintenance > ndhA-specific mRNA splicing factor (1):
- vmacro03523

Photosynthesis > photophosphorylation > chlororespiration > NADH dehydrogenase-like (NDH) complex > assembly and maintenance > Cpn60 chaperonin heterodimer (5):
- vmacro03525
- vmacro08105
- vmacro10452
- vmacro14414
- vmacro16983

Photosynthesis > photophosphorylation > chlororespiration > NADH dehydrogenase-like (NDH) complex > assembly and maintenance > assembly factor (CRR1) (2):
- vmacro06722
- vmacro06720

Photosynthesis > photophosphorylation > chlororespiration > NADH dehydrogenase-like (NDH) complex > assembly and maintenance > assembly factor (CRR3) (1):
vmacro10664

Photosynthesis > photophosphorylation > chlororespiration > NADH dehydrogenase-like (NDH) complex > assembly and maintenance > assembly factor (CRR6) (1):
- vmacro21890

Photosynthesis > photophosphorylation > chlororespiration > NADH dehydrogenase-like (NDH) complex > assembly and maintenance > assembly factor (CRR7) (1):
vmacro18148

Photosynthesis > photophosphorylation > chlororespiration > NADH dehydrogenase-like (NDH) complex > assembly and maintenance > assembly factor (NDF5) (1):
- vmacro12570

Photosynthesis > photophosphorylation > chlororespiration > NADH dehydrogenase-like (NDH) complex > assembly and maintenance > assembly factor (CRR42) (1):
- vmacro14300

Identifier: 1.1.8.1.6
Parent bin: Photosynthesis > photophosphorylation > chlororespiration > NADH dehydrogenase-like (NDH) complex
Child terms with annotated genes: Photosynthesis > photophosphorylation > chlororespiration > NADH dehydrogenase-like (NDH) complex > assembly and maintenance > ndhA-specific mRNA splicing factor (1); Photosynthesis > photophosphorylation > chlororespiration > NADH dehydrogenase-like (NDH) complex > assembly and maintenance > Cpn60 chaperonin heterodimer (5); Photosynthesis > photophosphorylation > chlororespiration > NADH dehydrogenase-like (NDH) complex > assembly and maintenance > assembly factor (CRR1) (2); Photosynthesis > photophosphorylation > chlororespiration > NADH dehydrogenase-like (NDH) complex > assembly and maintenance > assembly factor (CRR3) (1); Photosynthesis > photophosphorylation > chlororespiration > NADH dehydrogenase-like (NDH) complex > assembly and maintenance > assembly factor (CRR6) (1); Photosynthesis > photophosphorylation > chlororespiration > NADH dehydrogenase-like (NDH) complex > assembly and maintenance > assembly factor (CRR7) (1); Photosynthesis > photophosphorylation > chlororespiration > NADH dehydrogenase-like (NDH) complex > assembly and maintenance > assembly factor (NDF5) (1); Photosynthesis > photophosphorylation > chlororespiration > NADH dehydrogenase-like (NDH) complex > assembly and maintenance > assembly factor (CRR42) (1)
